M569_14989 targets
Genlisea aurea, PlantRegMap

Method: promoter scan with the factor's binding motif, no further support

Genes with the motif in their promoter (2416):
M569_00011, M569_00029, M569_00038, M569_00088, M569_00139, M569_00163, M569_00166, M569_00167, M569_00184, M569_00199, M569_00201, M569_00202, M569_00203, M569_00281, M569_00282, M569_00286, M569_00292, M569_00293, M569_00296, M569_00297, M569_00299, M569_00309, M569_00316, M569_00317, M569_00318,
M569_00325, M569_00327, M569_00329, M569_00332, M569_00333, M569_00335, M569_00346, M569_00348, M569_00353, M569_00354, M569_00366, M569_00367, M569_00371, M569_00372, M569_00373, M569_00375, M569_00377, M569_00379, M569_00385, M569_00395, M569_00396, M569_00398, M569_00401, M569_00411, M569_00413,
M569_00414, M569_00415, M569_00427, M569_00430, M569_00462, M569_00469, M569_00488, M569_00516, M569_00537, M569_00554, M569_00558, M569_00560, M569_00578, M569_00582, M569_00583, M569_00591, M569_00596, M569_00604, M569_00608, M569_00609, M569_00615, M569_00629, M569_00632, M569_00637, M569_00641,
M569_00643, M569_00646, M569_00647, M569_00682, M569_00689, M569_00694, M569_00700, M569_00701, M569_00714, M569_00722, M569_00731, M569_00734, M569_00735, M569_00736, M569_00752, M569_00757, M569_00759, M569_00783, M569_00787, M569_00798, M569_00800, M569_00804, M569_00807, M569_00810, M569_00819,
M569_00833, M569_00836, M569_00837, M569_00838, M569_00859, M569_00866, M569_00870, M569_00883, M569_00895, M569_00906, M569_00909, M569_00912, M569_00922, M569_00939, M569_00941, M569_00955, M569_00960, M569_00966, M569_00973, M569_00978, M569_00990, M569_00991, M569_01003, M569_01009, M569_01014,
M569_01020, M569_01021, M569_01022, M569_01030, M569_01034, M569_01052, M569_01059, M569_01076, M569_01090, M569_01093, M569_01094, M569_01115, M569_01119, M569_01120, M569_01140, M569_01163, M569_01167, M569_01168, M569_01172, M569_01195, M569_01204, M569_01214, M569_01225, M569_01306, M569_01330,
M569_01331, M569_01338, M569_01354, M569_01379, M569_01383, M569_01384, M569_01406, M569_01412, M569_01420, M569_01448, M569_01451, M569_01453, M569_01461, M569_01472, M569_01499, M569_01506, M569_01512, M569_01514, M569_01518, M569_01534, M569_01548, M569_01552, M569_01557, M569_01577, M569_01578,
M569_01579, M569_01581, M569_01601, M569_01608, M569_01617, M569_01618, M569_01619, M569_01620, M569_01622, M569_01637, M569_01647, M569_01651, M569_01652, M569_01656, M569_01667, M569_01684, M569_01690, M569_01691, M569_01693, M569_01699, M569_01704, M569_01710, M569_01720, M569_01721, M569_01726,
M569_01733, M569_01758, M569_01768, M569_01769, M569_01773, M569_01784, M569_01787, M569_01788, M569_01800, M569_01801, M569_01805, M569_01809, M569_01811, M569_01818, M569_01831, M569_01842, M569_01873, M569_01882, M569_01901, M569_01902, M569_01903, M569_01906, M569_01921, M569_01922, M569_01924,
M569_01929, M569_01943, M569_01944, M569_01953, M569_01954, M569_01957, M569_01970, M569_01976, M569_01980, M569_01982, M569_01988, M569_01991, M569_01994, M569_02001, M569_02038, M569_02049, M569_02051, M569_02053, M569_02054, M569_02058, M569_02068, M569_02069, M569_02074, M569_02081, M569_02090,
M569_02097, M569_02116, M569_02117, M569_02120, M569_02138, M569_02145, M569_02149, M569_02154, M569_02155, M569_02163, M569_02175, M569_02205, M569_02206, M569_02210, M569_02214, M569_02220, M569_02223, M569_02226, M569_02228, M569_02230, M569_02236, M569_02237, M569_02240, M569_02275, M569_02276,
M569_02280, M569_02283, M569_02297, M569_02299, M569_02305, M569_02307, M569_02326, M569_02329, M569_02330, M569_02331, M569_02333, M569_02342, M569_02343, M569_02352, M569_02357, M569_02368, M569_02376, M569_02386, M569_02406, M569_02429, M569_02431, M569_02438, M569_02439, M569_02443, M569_02446,
M569_02448, M569_02450, M569_02452, M569_02462, M569_02470, M569_02472, M569_02477, M569_02478, M569_02491, M569_02495, M569_02496, M569_02498, M569_02505, M569_02512, M569_02513, M569_02514, M569_02515, M569_02522, M569_02523, M569_02540, M569_02547, M569_02549, M569_02556, M569_02582, M569_02599,
M569_02619, M569_02620, M569_02636, M569_02645, M569_02647, M569_02650, M569_02652, M569_02655, M569_02657, M569_02668, M569_02673, M569_02682, M569_02700, M569_02715, M569_02723, M569_02739, M569_02742, M569_02743, M569_02756, M569_02764, M569_02770, M569_02771, M569_02781, M569_02787, M569_02809,
M569_02812, M569_02827, M569_02859, M569_02861, M569_02872, M569_02874, M569_02875, M569_02876, M569_02882, M569_02884, M569_02889, M569_02893, M569_02898, M569_02907, M569_02910, M569_02911, M569_02919, M569_02929, M569_02931, M569_02937, M569_02938, M569_02949, M569_02955, M569_02961, M569_02965,
M569_02971, M569_02974, M569_02975, M569_02979, M569_02993, M569_02994, M569_02995, M569_02996, M569_03001, M569_03009, M569_03014, M569_03029, M569_03034, M569_03036, M569_03038, M569_03040, M569_03058, M569_03059, M569_03062, M569_03063, M569_03066, M569_03067, M569_03077, M569_03088, M569_03093,
M569_03100, M569_03109, M569_03119, M569_03121, M569_03131, M569_03134, M569_03142, M569_03152, M569_03154, M569_03159, M569_03203, M569_03206, M569_03212, M569_03215, M569_03219, M569_03220, M569_03223, M569_03225, M569_03256, M569_03257, M569_03261, M569_03265, M569_03271, M569_03290, M569_03300,
M569_03301, M569_03302, M569_03304, M569_03316, M569_03320, M569_03321, M569_03339, M569_03345, M569_03346, M569_03347, M569_03348, M569_03353, M569_03358, M569_03360, M569_03363, M569_03365, M569_03368, M569_03369, M569_03373, M569_03387, M569_03401, M569_03412, M569_03417, M569_03419, M569_03424,
M569_03429, M569_03442, M569_03468, M569_03480, M569_03482, M569_03493, M569_03495, M569_03500, M569_03507, M569_03509, M569_03515, M569_03518, M569_03524, M569_03540, M569_03542, M569_03548, M569_03551, M569_03554, M569_03557, M569_03565, M569_03575, M569_03577, M569_03588, M569_03594, M569_03595,
M569_03613, M569_03619, M569_03635, M569_03637, M569_03652, M569_03665, M569_03675, M569_03703, M569_03704, M569_03706, M569_03714, M569_03727, M569_03732, M569_03740, M569_03741, M569_03742, M569_03755, M569_03759, M569_03761, M569_03768, M569_03776, M569_03779, M569_03780, M569_03781, M569_03784,
M569_03786, M569_03793, M569_03796, M569_03799, M569_03813, M569_03814, M569_03822, M569_03834, M569_03837, M569_03838, M569_03840, M569_03858, M569_03860, M569_03863, M569_03870, M569_03871, M569_03872, M569_03885, M569_03887, M569_03906, M569_03907, M569_03912, M569_03923, M569_03941, M569_03948,
M569_03949, M569_03952, M569_03955, M569_03962, M569_03972, M569_03976, M569_03980, M569_03987, M569_03993, M569_03995, M569_03996, M569_03998, M569_04000, M569_04005, M569_04009, M569_04010, M569_04011, M569_04027, M569_04032, M569_04046, M569_04047, M569_04060, M569_04063, M569_04066, M569_04073,
M569_04075, M569_04076, M569_04080, M569_04099, M569_04100, M569_04105, M569_04111, M569_04118, M569_04119, M569_04120, M569_04123, M569_04124, M569_04134, M569_04139, M569_04140, M569_04142, M569_04146, M569_04147, M569_04156, M569_04162, M569_04166, M569_04168, M569_04178, M569_04183, M569_04204,
M569_04205, M569_04207, M569_04231, M569_04232, M569_04238, M569_04242, M569_04260, M569_04274, M569_04275, M569_04276, M569_04277, M569_04287, M569_04295, M569_04309, M569_04323, M569_04330, M569_04348, M569_04359, M569_04360, M569_04364, M569_04372, M569_04381, M569_04406, M569_04417, M569_04422,
M569_04426, M569_04429, M569_04433, M569_04447, M569_04455, M569_04456, M569_04463, M569_04464, M569_04474, M569_04475, M569_04483, M569_04489, M569_04492, M569_04497, M569_04500, M569_04501, M569_04515, M569_04523, M569_04525, M569_04533, M569_04539, M569_04551, M569_04568, M569_04569, M569_04585,
M569_04589, M569_04593, M569_04595, M569_04607, M569_04624, M569_04628, M569_04636, M569_04638, M569_04658, M569_04660, M569_04665, M569_04673, M569_04676, M569_04678, M569_04679, M569_04682, M569_04685, M569_04691, M569_04693, M569_04698, M569_04702, M569_04710, M569_04715, M569_04727, M569_04732,
M569_04754, M569_04763, M569_04782, M569_04787, M569_04809, M569_04810, M569_04827, M569_04838, M569_04839, M569_04844, M569_04868, M569_04874, M569_04879, M569_04882, M569_04906, M569_04907, M569_04908, M569_04909, M569_04910, M569_04919, M569_04920, M569_04925, M569_04959, M569_04966, M569_04975,
M569_04976, M569_05000, M569_05001, M569_05019, M569_05027, M569_05048, M569_05057, M569_05075, M569_05076, M569_05081, M569_05104, M569_05112, M569_05114, M569_05115, M569_05134, M569_05145, M569_05155, M569_05157, M569_05191, M569_05193, M569_05202, M569_05203, M569_05207, M569_05210, M569_05221,
M569_05225, M569_05226, M569_05239, M569_05266, M569_05270, M569_05271, M569_05273, M569_05275, M569_05278, M569_05289, M569_05292, M569_05293, M569_05298, M569_05309, M569_05311, M569_05314, M569_05348, M569_05369, M569_05370, M569_05375, M569_05377, M569_05387, M569_05389, M569_05392, M569_05401,
M569_05411, M569_05416, M569_05419, M569_05428, M569_05430, M569_05434, M569_05435, M569_05436, M569_05437, M569_05451, M569_05455, M569_05456, M569_05462, M569_05475, M569_05476, M569_05481, M569_05482, M569_05483, M569_05484, M569_05485, M569_05491, M569_05494, M569_05500, M569_05542, M569_05550,
M569_05568, M569_05579, M569_05583, M569_05585, M569_05586, M569_05598, M569_05603, M569_05612, M569_05613, M569_05614, M569_05617, M569_05624, M569_05626, M569_05638, M569_05664, M569_05682, M569_05685, M569_05688, M569_05691, M569_05692, M569_05693, M569_05696, M569_05697, M569_05701, M569_05707,
M569_05712, M569_05713, M569_05714, M569_05718, M569_05722, M569_05733, M569_05742, M569_05743, M569_05750, M569_05757, M569_05758, M569_05761, M569_05762, M569_05763, M569_05774, M569_05783, M569_05784, M569_05785, M569_05791, M569_05800, M569_05830, M569_05831, M569_05847, M569_05852, M569_05860,
M569_05862, M569_05868, M569_05869, M569_05880, M569_05884, M569_05888, M569_05900, M569_05905, M569_05906, M569_05921, M569_05939, M569_05941, M569_05948, M569_05963, M569_05965, M569_05966, M569_05969, M569_05971, M569_05972, M569_05980, M569_06000, M569_06001, M569_06002, M569_06022, M569_06024,
M569_06026, M569_06032, M569_06036, M569_06047, M569_06048, M569_06052, M569_06056, M569_06059, M569_06071, M569_06076, M569_06093, M569_06096, M569_06136, M569_06152, M569_06163, M569_06196, M569_06200, M569_06201, M569_06211, M569_06213, M569_06214, M569_06218, M569_06219, M569_06229, M569_06240,
M569_06241, M569_06251, M569_06272, M569_06276, M569_06277, M569_06279, M569_06282, M569_06283, M569_06287, M569_06292, M569_06300, M569_06318, M569_06326, M569_06343, M569_06344, M569_06351, M569_06354, M569_06360, M569_06367, M569_06369, M569_06370, M569_06385, M569_06388, M569_06391, M569_06396,
M569_06403, M569_06413, M569_06418, M569_06428, M569_06430, M569_06440, M569_06441, M569_06443, M569_06445, M569_06455, M569_06463, M569_06466, M569_06469, M569_06470, M569_06475, M569_06478, M569_06479, M569_06480, M569_06485, M569_06486, M569_06503, M569_06507, M569_06510, M569_06511, M569_06512,
M569_06514, M569_06515, M569_06523, M569_06532, M569_06539, M569_06558, M569_06562, M569_06571, M569_06575, M569_06593, M569_06594, M569_06606, M569_06614, M569_06620, M569_06665, M569_06670, M569_06672, M569_06693, M569_06695, M569_06698, M569_06708, M569_06709, M569_06715, M569_06737, M569_06742,
M569_06753, M569_06758, M569_06759, M569_06776, M569_06789, M569_06791, M569_06792, M569_06795, M569_06797, M569_06798, M569_06806, M569_06819, M569_06824, M569_06825, M569_06826, M569_06831, M569_06838, M569_06846, M569_06847, M569_06852, M569_06873, M569_06874, M569_06878, M569_06890, M569_06898,
M569_06905, M569_06907, M569_06917, M569_06918, M569_06922, M569_06931, M569_06935, M569_06941, M569_06942, M569_06957, M569_06962, M569_06976, M569_07012, M569_07013, M569_07015, M569_07017, M569_07021, M569_07023, M569_07026, M569_07032, M569_07041, M569_07047, M569_07056, M569_07057, M569_07077,
M569_07088, M569_07089, M569_07107, M569_07114, M569_07117, M569_07118, M569_07122, M569_07126, M569_07133, M569_07142, M569_07184, M569_07197, M569_07199, M569_07200, M569_07220, M569_07225, M569_07229, M569_07232, M569_07240, M569_07243, M569_07244, M569_07255, M569_07256, M569_07257, M569_07258,
M569_07264, M569_07272, M569_07294, M569_07308, M569_07318, M569_07322, M569_07323, M569_07333, M569_07334, M569_07337, M569_07343, M569_07353, M569_07368, M569_07381, M569_07393, M569_07397, M569_07423, M569_07445, M569_07449, M569_07471, M569_07482, M569_07495, M569_07498, M569_07500, M569_07501,
M569_07504, M569_07518, M569_07522, M569_07527, M569_07529, M569_07532, M569_07541, M569_07549, M569_07550, M569_07552, M569_07557, M569_07561, M569_07562, M569_07571, M569_07591, M569_07614, M569_07631, M569_07639, M569_07640, M569_07650, M569_07659, M569_07672, M569_07690, M569_07692, M569_07694,
M569_07697, M569_07709, M569_07739, M569_07754, M569_07764, M569_07771, M569_07772, M569_07787, M569_07800, M569_07826, M569_07831, M569_07835, M569_07838, M569_07853, M569_07866, M569_07870, M569_07875, M569_07881, M569_07883, M569_07885, M569_07888, M569_07890, M569_07891, M569_07898, M569_07903,
M569_07904, M569_07905, M569_07907, M569_07930, M569_07948, M569_07949, M569_07952, M569_07954, M569_07982, M569_07991, M569_07998, M569_08004, M569_08009, M569_08014, M569_08015, M569_08025, M569_08030, M569_08040, M569_08046, M569_08058, M569_08062, M569_08070, M569_08078, M569_08082, M569_08086,
M569_08093, M569_08094, M569_08095, M569_08098, M569_08101, M569_08110, M569_08122, M569_08128, M569_08140, M569_08147, M569_08153, M569_08157, M569_08182, M569_08212, M569_08216, M569_08228, M569_08236, M569_08237, M569_08238, M569_08240, M569_08246, M569_08247, M569_08248, M569_08254, M569_08258,
M569_08261, M569_08265, M569_08269, M569_08279, M569_08281, M569_08284, M569_08285, M569_08289, M569_08294, M569_08303, M569_08306, M569_08308, M569_08313, M569_08315, M569_08324, M569_08346, M569_08349, M569_08357, M569_08358, M569_08359, M569_08365, M569_08367, M569_08375, M569_08389, M569_08397,
M569_08403, M569_08408, M569_08409, M569_08417, M569_08423, M569_08432, M569_08435, M569_08438, M569_08452, M569_08456, M569_08458, M569_08465, M569_08472, M569_08476, M569_08481, M569_08491, M569_08494, M569_08506, M569_08508, M569_08510, M569_08513, M569_08514, M569_08527, M569_08543, M569_08549,
M569_08559, M569_08560, M569_08562, M569_08566, M569_08582, M569_08588, M569_08593, M569_08595, M569_08605, M569_08611, M569_08626, M569_08628, M569_08629, M569_08641, M569_08648, M569_08655, M569_08660, M569_08662, M569_08684, M569_08685, M569_08688, M569_08692, M569_08695, M569_08696, M569_08703,
M569_08708, M569_08715, M569_08729, M569_08736, M569_08737, M569_08749, M569_08752, M569_08753, M569_08756, M569_08758, M569_08759, M569_08769, M569_08770, M569_08772, M569_08779, M569_08794, M569_08803, M569_08804, M569_08805, M569_08806, M569_08810, M569_08823, M569_08828, M569_08832, M569_08838,
M569_08845, M569_08859, M569_08886, M569_08890, M569_08891, M569_08906, M569_08914, M569_08915, M569_08925, M569_08927, M569_08935, M569_08949, M569_08952, M569_08970, M569_08976, M569_08979, M569_08986, M569_08991, M569_08997, M569_09000, M569_09003, M569_09007, M569_09011, M569_09013, M569_09019,
M569_09021, M569_09023, M569_09040, M569_09043, M569_09045, M569_09057, M569_09058, M569_09063, M569_09065, M569_09068, M569_09072, M569_09074, M569_09078, M569_09085, M569_09086, M569_09091, M569_09092, M569_09095, M569_09097, M569_09128, M569_09130, M569_09135, M569_09138, M569_09150, M569_09151,
M569_09152, M569_09161, M569_09167, M569_09170, M569_09174, M569_09176, M569_09207, M569_09223, M569_09226, M569_09236, M569_09237, M569_09240, M569_09245, M569_09248, M569_09259, M569_09275, M569_09280, M569_09290, M569_09300, M569_09306, M569_09312, M569_09316, M569_09320, M569_09324, M569_09325,
M569_09341, M569_09344, M569_09352, M569_09355, M569_09358, M569_09360, M569_09372, M569_09377, M569_09388, M569_09394, M569_09395, M569_09413, M569_09419, M569_09430, M569_09438, M569_09439, M569_09445, M569_09459, M569_09460, M569_09464, M569_09507, M569_09510, M569_09521, M569_09527, M569_09533,
M569_09541, M569_09542, M569_09552, M569_09554, M569_09568, M569_09569, M569_09571, M569_09579, M569_09585, M569_09595, M569_09597, M569_09606, M569_09612, M569_09631, M569_09645, M569_09651, M569_09653, M569_09658, M569_09678, M569_09679, M569_09680, M569_09695, M569_09702, M569_09705, M569_09706,
M569_09740, M569_09742, M569_09743, M569_09747, M569_09758, M569_09795, M569_09799, M569_09800, M569_09804, M569_09811, M569_09816, M569_09818, M569_09829, M569_09835, M569_09841, M569_09849, M569_09850, M569_09851, M569_09864, M569_09868, M569_09869, M569_09870, M569_09872, M569_09876, M569_09886,
M569_09887, M569_09913, M569_09919, M569_09920, M569_09943, M569_09945, M569_09947, M569_09951, M569_09966, M569_09975, M569_09978, M569_09981, M569_09990, M569_09998, M569_10008, M569_10010, M569_10013, M569_10014, M569_10015, M569_10016, M569_10021, M569_10023, M569_10024, M569_10032, M569_10034,
M569_10035, M569_10046, M569_10049, M569_10067, M569_10104, M569_10106, M569_10110, M569_10115, M569_10121, M569_10137, M569_10140, M569_10153, M569_10155, M569_10159, M569_10162, M569_10171, M569_10175, M569_10181, M569_10186, M569_10187, M569_10191, M569_10195, M569_10203, M569_10204, M569_10210,
M569_10215, M569_10225, M569_10233, M569_10236, M569_10238, M569_10240, M569_10253, M569_10255, M569_10264, M569_10318, M569_10323, M569_10325, M569_10349, M569_10352, M569_10354, M569_10366, M569_10382, M569_10383, M569_10384, M569_10385, M569_10389, M569_10403, M569_10404, M569_10421, M569_10422,
M569_10432, M569_10437, M569_10439, M569_10444, M569_10447, M569_10448, M569_10454, M569_10481, M569_10488, M569_10489, M569_10511, M569_10516, M569_10517, M569_10550, M569_10551, M569_10557, M569_10561, M569_10564, M569_10566, M569_10570, M569_10584, M569_10587, M569_10599, M569_10606, M569_10608,
M569_10612, M569_10613, M569_10615, M569_10616, M569_10619, M569_10627, M569_10646, M569_10654, M569_10655, M569_10675, M569_10687, M569_10694, M569_10711, M569_10716, M569_10724, M569_10737, M569_10745, M569_10758, M569_10759, M569_10772, M569_10773, M569_10791, M569_10829, M569_10833, M569_10843,
M569_10844, M569_10845, M569_10860, M569_10863, M569_10864, M569_10883, M569_10917, M569_10918, M569_10921, M569_10923, M569_10925, M569_10944, M569_10945, M569_10953, M569_10962, M569_10970, M569_10989, M569_10990, M569_11000, M569_11003, M569_11006, M569_11015, M569_11019, M569_11021, M569_11022,
M569_11029, M569_11031, M569_11037, M569_11048, M569_11056, M569_11058, M569_11061, M569_11062, M569_11072, M569_11081, M569_11091, M569_11094, M569_11104, M569_11109, M569_11118, M569_11122, M569_11130, M569_11134, M569_11135, M569_11137, M569_11138, M569_11139, M569_11153, M569_11158, M569_11160,
M569_11164, M569_11173, M569_11176, M569_11177, M569_11181, M569_11192, M569_11208, M569_11222, M569_11228, M569_11246, M569_11278, M569_11279, M569_11281, M569_11285, M569_11286, M569_11287, M569_11315, M569_11320, M569_11324, M569_11333, M569_11347, M569_11352, M569_11380, M569_11385, M569_11390,
M569_11397, M569_11406, M569_11409, M569_11410, M569_11413, M569_11414, M569_11416, M569_11421, M569_11422, M569_11426, M569_11434, M569_11440, M569_11445, M569_11448, M569_11461, M569_11479, M569_11480, M569_11492, M569_11509, M569_11531, M569_11564, M569_11572, M569_11573, M569_11575, M569_11580,
M569_11581, M569_11582, M569_11587, M569_11593, M569_11631, M569_11636, M569_11637, M569_11638, M569_11649, M569_11653, M569_11664, M569_11671, M569_11673, M569_11691, M569_11692, M569_11694, M569_11697, M569_11699, M569_11717, M569_11733, M569_11745, M569_11746, M569_11748, M569_11753, M569_11756,
M569_11759, M569_11760, M569_11763, M569_11765, M569_11769, M569_11783, M569_11790, M569_11793, M569_11798, M569_11807, M569_11809, M569_11811, M569_11836, M569_11838, M569_11844, M569_11851, M569_11861, M569_11863, M569_11865, M569_11866, M569_11870, M569_11871, M569_11887, M569_11909, M569_11917,
M569_11918, M569_11930, M569_11946, M569_11966, M569_11974, M569_11976, M569_11982, M569_11986, M569_11994, M569_12011, M569_12014, M569_12053, M569_12062, M569_12067, M569_12084, M569_12091, M569_12095, M569_12097, M569_12101, M569_12102, M569_12105, M569_12106, M569_12108, M569_12109, M569_12111,
M569_12114, M569_12123, M569_12125, M569_12138, M569_12153, M569_12182, M569_12186, M569_12196, M569_12214, M569_12223, M569_12225, M569_12227, M569_12228, M569_12229, M569_12233, M569_12234, M569_12235, M569_12246, M569_12261, M569_12281, M569_12282, M569_12283, M569_12284, M569_12287, M569_12290,
M569_12291, M569_12299, M569_12302, M569_12337, M569_12369, M569_12386, M569_12387, M569_12389, M569_12390, M569_12395, M569_12398, M569_12412, M569_12433, M569_12437, M569_12443, M569_12447, M569_12448, M569_12449, M569_12457, M569_12464, M569_12465, M569_12468, M569_12470, M569_12482, M569_12488,
M569_12494, M569_12495, M569_12497, M569_12498, M569_12501, M569_12537, M569_12545, M569_12565, M569_12575, M569_12576, M569_12592, M569_12601, M569_12609, M569_12615, M569_12617, M569_12621, M569_12625, M569_12629, M569_12640, M569_12641, M569_12655, M569_12660, M569_12663, M569_12666, M569_12674,
M569_12676, M569_12702, M569_12704, M569_12708, M569_12717, M569_12720, M569_12721, M569_12724, M569_12735, M569_12738, M569_12744, M569_12748, M569_12749, M569_12756, M569_12759, M569_12762, M569_12765, M569_12766, M569_12771, M569_12776, M569_12782, M569_12787, M569_12801, M569_12807, M569_12810,
M569_12823, M569_12830, M569_12842, M569_12847, M569_12850, M569_12851, M569_12860, M569_12861, M569_12862, M569_12876, M569_12887, M569_12888, M569_12892, M569_12893, M569_12894, M569_12901, M569_12915, M569_12917, M569_12919, M569_12921, M569_12931, M569_12934, M569_12935, M569_12953, M569_12960,
M569_12970, M569_12986, M569_12990, M569_12992, M569_12993, M569_13006, M569_13007, M569_13031, M569_13038, M569_13043, M569_13045, M569_13047, M569_13051, M569_13053, M569_13065, M569_13067, M569_13078, M569_13089, M569_13098, M569_13099, M569_13106, M569_13107, M569_13117, M569_13133, M569_13134,
M569_13135, M569_13146, M569_13160, M569_13171, M569_13181, M569_13198, M569_13202, M569_13218, M569_13236, M569_13251, M569_13252, M569_13259, M569_13263, M569_13265, M569_13272, M569_13289, M569_13316, M569_13318, M569_13328, M569_13336, M569_13344, M569_13345, M569_13348, M569_13350, M569_13353,
M569_13355, M569_13357, M569_13370, M569_13384, M569_13386, M569_13387, M569_13394, M569_13408, M569_13415, M569_13416, M569_13421, M569_13423, M569_13425, M569_13428, M569_13441, M569_13447, M569_13453, M569_13457, M569_13458, M569_13469, M569_13475, M569_13479, M569_13480, M569_13483, M569_13498,
M569_13509, M569_13522, M569_13524, M569_13525, M569_13534, M569_13548, M569_13564, M569_13570, M569_13572, M569_13580, M569_13581, M569_13582, M569_13585, M569_13588, M569_13591, M569_13594, M569_13599, M569_13600, M569_13615, M569_13616, M569_13617, M569_13625, M569_13631, M569_13632, M569_13638,
M569_13640, M569_13646, M569_13655, M569_13658, M569_13682, M569_13691, M569_13701, M569_13703, M569_13749, M569_13750, M569_13790, M569_13793, M569_13811, M569_13812, M569_13818, M569_13823, M569_13828, M569_13835, M569_13840, M569_13842, M569_13856, M569_13857, M569_13858, M569_13875, M569_13880,
M569_13891, M569_13896, M569_13898, M569_13902, M569_13907, M569_13910, M569_13921, M569_13922, M569_13930, M569_13941, M569_13960, M569_13961, M569_13969, M569_13970, M569_13971, M569_13985, M569_13986, M569_13993, M569_13994, M569_13995, M569_13996, M569_14008, M569_14012, M569_14016, M569_14018,
M569_14026, M569_14066, M569_14075, M569_14077, M569_14093, M569_14102, M569_14107, M569_14125, M569_14133, M569_14139, M569_14143, M569_14155, M569_14172, M569_14184, M569_14200, M569_14220, M569_14231, M569_14234, M569_14235, M569_14246, M569_14247, M569_14250, M569_14263, M569_14264, M569_14287,
M569_14288, M569_14290, M569_14291, M569_14297, M569_14304, M569_14322, M569_14328, M569_14340, M569_14351, M569_14357, M569_14367, M569_14370, M569_14376, M569_14382, M569_14389, M569_14396, M569_14397, M569_14401, M569_14403, M569_14410, M569_14427, M569_14430, M569_14432, M569_14460, M569_14471,
M569_14478, M569_14479, M569_14495, M569_14505, M569_14512, M569_14519, M569_14524, M569_14533, M569_14539, M569_14541, M569_14546, M569_14548, M569_14554, M569_14555, M569_14561, M569_14568, M569_14576, M569_14586, M569_14592, M569_14595, M569_14596, M569_14612, M569_14625, M569_14631, M569_14661,
M569_14664, M569_14674, M569_14681, M569_14693, M569_14694, M569_14716, M569_14717, M569_14722, M569_14725, M569_14728, M569_14732, M569_14735, M569_14742, M569_14744, M569_14768, M569_14770, M569_14773, M569_14781, M569_14793, M569_14804, M569_14811, M569_14814, M569_14815, M569_14817, M569_14819,
M569_14824, M569_14827, M569_14828, M569_14846, M569_14853, M569_14864, M569_14870, M569_14874, M569_14875, M569_14884, M569_14891, M569_14899, M569_14901, M569_14908, M569_14910, M569_14913, M569_14915, M569_14918, M569_14924, M569_14926, M569_14927, M569_14928, M569_14951, M569_14952, M569_14957,
M569_14962, M569_14987, M569_14996, M569_14998, M569_15010, M569_15016, M569_15020, M569_15024, M569_15039, M569_15041, M569_15052, M569_15054, M569_15060, M569_15068, M569_15070, M569_15072, M569_15073, M569_15074, M569_15081, M569_15091, M569_15101, M569_15106, M569_15112, M569_15115, M569_15131,
M569_15144, M569_15155, M569_15159, M569_15171, M569_15179, M569_15185, M569_15201, M569_15202, M569_15210, M569_15211, M569_15215, M569_15218, M569_15220, M569_15235, M569_15244, M569_15251, M569_15256, M569_15260, M569_15264, M569_15279, M569_15292, M569_15294, M569_15302, M569_15311, M569_15312,
M569_15326, M569_15339, M569_15342, M569_15347, M569_15358, M569_15367, M569_15394, M569_15401, M569_15403, M569_15410, M569_15422, M569_15427, M569_15429, M569_15430, M569_15435, M569_15449, M569_15457, M569_15458, M569_15461, M569_15482, M569_15493, M569_15508, M569_15513, M569_15516, M569_15521,
M569_15523, M569_15547, M569_15549, M569_15559, M569_15572, M569_15576, M569_15582, M569_15583, M569_15587, M569_15607, M569_15608, M569_15610, M569_15612, M569_15616, M569_15623, M569_15640, M569_15646, M569_15650, M569_15657, M569_15664, M569_15666, M569_15680, M569_15682, M569_15688, M569_15690,
M569_15693, M569_15695, M569_15703, M569_15706, M569_15708, M569_15725, M569_15730, M569_15731, M569_15739, M569_15745, M569_15779, M569_15783, M569_15792, M569_15798, M569_15801, M569_15810, M569_15811, M569_15824, M569_15833, M569_15842, M569_15857, M569_15863, M569_15866, M569_15873, M569_15876,
M569_15878, M569_15891, M569_15893, M569_15916, M569_15931, M569_15937, M569_15955, M569_15956, M569_15972, M569_15991, M569_16005, M569_16034, M569_16044, M569_16046, M569_16049, M569_16050, M569_16051, M569_16060, M569_16065, M569_16071, M569_16078, M569_16084, M569_16090, M569_16091, M569_16097,
M569_16099, M569_16106, M569_16108, M569_16123, M569_16130, M569_16137, M569_16142, M569_16151, M569_16160, M569_16161, M569_16164, M569_16167, M569_16196, M569_16200, M569_16205, M569_16206, M569_16228, M569_16236, M569_16246, M569_16250, M569_16255, M569_16257, M569_16282, M569_16322, M569_16325,
M569_16330, M569_16332, M569_16333, M569_16339, M569_16348, M569_16351, M569_16368, M569_16373, M569_16374, M569_16391, M569_16394, M569_16398, M569_16402, M569_16405, M569_16436, M569_16438, M569_16439, M569_16452, M569_16473, M569_16474, M569_16496, M569_16497, M569_16511, M569_16512, M569_16519,
M569_16521, M569_16523, M569_16538, M569_16549, M569_16555, M569_16556, M569_16558, M569_16559, M569_16568, M569_16570, M569_16577, M569_16578, M569_16586, M569_16600, M569_16603, M569_16615, M569_16633, M569_16652, M569_16683, M569_16691, M569_16698, M569_16702, M569_16710, M569_16740, M569_16749,
M569_16755, M569_16774, M569_16839, M569_16846, M569_16848, M569_16856, M569_16857, M569_16864, M569_16866, M569_16882, M569_16883, M569_16884, M569_16886, M569_16906, M569_16917, M569_16922, M569_16930, M569_16946, M569_16959, M569_16965, M569_16966, M569_16971, M569_16981, M569_16987, M569_16995,
M569_17004, M569_17005, M569_17006, M569_17007, M569_17015, M569_17026, M569_17048, M569_17053, M569_17055, M569_17058, M569_17060, M569_17071, M569_17072, M569_17078, M569_17079, M569_17081, M569_17082, M569_17084, M569_17090, M569_17095, M569_17096, M569_17106, M569_17110, M569_17143, M569_17153,
M569_17171, M569_17172, M569_17184, M569_17186, M569_17199, M569_17209, M569_17210, M569_17223, M569_17250, M569_17255, M569_17261, M569_17269, M569_17279, M569_17295, M569_17296, M569_17311, M569_17315, M569_17319, M569_17346, M569_17348, M569_17362, M569_17373, M569_17377, M569_17381, M569_17384,
M569_17385, M569_17386, M569_17397, M569_17410, M569_17424, M569_17425, M569_17434, M569_17440, M569_17442, M569_17455, M569_17462, M569_17472, M569_17474, M569_17480, M569_17484, M569_17485, M569_17505, M569_17508, M569_17510, M569_17521, M569_17533, M569_17537, M569_17542, M569_17550, M569_17555,
M569_17559, M569_17582, M569_17592, M569_17598, M569_17608, M569_17619, M569_17623, M569_17628, M569_17638, M569_17655, M569_17672, M569_17687, M569_17689, M569_17696, M569_17700, M569_17701
